Organism: Methanosarcina barkeri 3. Proteins placed by automatic annotation (unreviewed entries).

Member: pyridoxal 5'-phosphate synthase (glutamine hydrolyzing) (EC 4.3.3.6). Genes: pdxS (MSBR3_1226, A0A0E3WWN3)
  aldehydo-D-ribose 5-phosphate + D-glyceraldehyde 3-phosphate + L-glutamine = pyridoxal 5'-phosphate + L-glutamate + phosphate + 3 H2O + H(+) [RHEA:31507]
Member: pyridoxal 5'-phosphate synthase (glutamine hydrolyzing) (EC 4.3.3.6); glutaminase (EC 3.5.1.2). Genes: pdxT (MSBR3_1227, A0A0E3WW49)
  aldehydo-D-ribose 5-phosphate + D-glyceraldehyde 3-phosphate + L-glutamine = pyridoxal 5'-phosphate + L-glutamate + phosphate + 3 H2O + H(+) [RHEA:31507]
  L-glutamine + H2O = L-glutamate + NH4(+) [RHEA:15889]

Pathway: pyridoxal 5'-phosphate biosynthesis (cofactor biosynthesis) in Methanosarcina barkeri 3.
